Lipoate biosynthesis in Thiobacillus denitrificans ATCC 25259

Genome GCF_000012745.1 (Betaproteobacteria); 2 of 3 orthologous groups present.

- LipA, Lipoate synthase (COG0320; EC 2.8.1.8): TBD_RS01370 (WP_011310787.1, 311 aa)
- LipB, Lipoate-protein ligase B (COG0321; EC 2.3.1.181): TBD_RS01345 (WP_011310782.1, 218 aa)
Not found in this genome: LplA (COG0095)
